One subsystem of ecModel (Yeast-Species-GEMs, ec_Komagataella_pastoris_GEM), a genome-scale metabolic model of Komagataella pastoris (genes given as their S. cerevisiae orthologs): 10 reactions and 7 genes.

1. alpha 1,2-mannosyltransferase (arm)
   beta-D-mannosyldiacetylchitobiosyldiphosphodolichol + GDP-alpha-D-mannose => pmet_r_0192  (Golgi)
   Genes: KTR4 [YBR199W] or KRE2 [YDR483W] or YUR1 [YJL139C] or KTR5 [YNL029C]

2. alpha 1,2-mannosyltransferase (No1)
   pmet_r_0192 [Golgi] + 1.7147e-08 prot_P38131 [cytoplasm] => alpha-D-mannosyl-beta-D-mannosyldiacetylchitobiosyldiphosphodolichol [Golgi] + GDP [Golgi] + H+ [Golgi]
   Genes: KTR4 [YBR199W]

3. alpha 1,2-mannosyltransferase (No2)
   pmet_r_0192 [Golgi] + 1.7147e-08 prot_P27809 [cytoplasm] => alpha-D-mannosyl-beta-D-mannosyldiacetylchitobiosyldiphosphodolichol [Golgi] + GDP [Golgi] + H+ [Golgi]
   Genes: KRE2 [YDR483W]

4. alpha 1,2-mannosyltransferase (No3)
   pmet_r_0192 [Golgi] + 1.7147e-08 prot_P26725 [cytoplasm] => alpha-D-mannosyl-beta-D-mannosyldiacetylchitobiosyldiphosphodolichol [Golgi] + GDP [Golgi] + H+ [Golgi]
   Genes: YUR1 [YJL139C]

5. alpha 1,2-mannosyltransferase (No4)
   pmet_r_0192 [Golgi] + 1.7147e-08 prot_P53966 [cytoplasm] => alpha-D-mannosyl-beta-D-mannosyldiacetylchitobiosyldiphosphodolichol [Golgi] + GDP [Golgi] + H+ [Golgi]
   Genes: KTR5 [YNL029C]

6. dolichyl-phosphate-mannose--protein mannosyltransferase (arm)
   dolichyl D-mannosyl phosphate => pmet_r_0362  (endoplasmic reticulum)
   Genes: (PMT6 [YGR199W] and PMT1 [YDL095W]) or PMT1 [YDL095W] or PMT4 [YJR143C] or PMT6 [YGR199W]

7. dolichyl-phosphate-mannose--protein mannosyltransferase (No1)
   pmet_r_0362 [endoplasmic reticulum] + 0.05176 prot_P33775 [cytoplasm] + 0.05176 prot_P42934 [cytoplasm] => dolichyl phosphate [endoplasmic reticulum] + H+ [endoplasmic reticulum] + mannan [endoplasmic reticulum]
   Genes: PMT6 [YGR199W] and PMT1 [YDL095W]

8. dolichyl-phosphate-mannose--protein mannosyltransferase (No2)
   pmet_r_0362 [endoplasmic reticulum] + 0.05176 prot_P33775 [cytoplasm] => dolichyl phosphate [endoplasmic reticulum] + H+ [endoplasmic reticulum] + mannan [endoplasmic reticulum]
   Genes: PMT1 [YDL095W]

9. dolichyl-phosphate-mannose--protein mannosyltransferase (No3)
   pmet_r_0362 [endoplasmic reticulum] + 3.91788e-06 prot_P46971 [cytoplasm] => dolichyl phosphate [endoplasmic reticulum] + H+ [endoplasmic reticulum] + mannan [endoplasmic reticulum]
   Genes: PMT4 [YJR143C]

10. dolichyl-phosphate-mannose--protein mannosyltransferase (No4)
   pmet_r_0362 [endoplasmic reticulum] + 0.05176 prot_P42934 [cytoplasm] => dolichyl phosphate [endoplasmic reticulum] + H+ [endoplasmic reticulum] + mannan [endoplasmic reticulum]
   Genes: PMT6 [YGR199W]

Genes: KTR4, KRE2, YUR1, KTR5, PMT6, PMT1, PMT4

Subsystem: Other types of O-glycan biosynthesis